A KEGG organism pathway
Organism: Citrobacter enshiensis (Prokaryotes > Bacteria > Enterobacteria > Citrobacter)
Genes are placed on KEGG's reference pathway by orthology. The organism may not use every step.

Reaction sequence 1
1. 3-Phospho-D-glycerate => 3-Phosphonooxypyruvate. 3-Phospho-D-glycerate + NAD+ <=> 3-Phosphonooxypyruvate + NADH + H+ (R01513, EC 1.1.1.95). Catalysed by D-3-phosphoglycerate dehydrogenase / 2-oxoglutarate reductase: serA (P2W74_03875).
2. 3-Phosphonooxypyruvate => O-Phospho-L-serine. O-Phospho-L-serine + 2-Oxoglutarate <=> 3-Phosphonooxypyruvate + L-Glutamate (R04173, EC 2.6.1.52). Catalysed by phosphoserine aminotransferase: serC (P2W74_14935).
3. O-Phospho-L-serine => L-Serine. O-Phospho-L-serine + H2O <=> L-Serine + Orthophosphate (R00582, EC 3.1.3.3). Catalysed by phosphoserine phosphatase: serB (P2W74_19570).

Reaction sequence 2 (genes listed for only part of it)
1. Formaldehyde => Glycerone. Reaction R01440. No gene is listed for this step.
2. Glycerone => Glycerone phosphate. Reaction R01011. No gene is listed for this step.
3. Glycerone phosphate <=> D-Fructose 1,6-bisphosphate. D-Fructose 1,6-bisphosphate <=> Glycerone phosphate + D-Glyceraldehyde 3-phosphate (R01068, EC 4.1.2.13). Catalysed by fructose-bisphosphate aldolase, class II: fbaA (P2W74_03820), P2W74_21270, P2W74_22500; fructose-bisphosphate aldolase, class I: fbaB (P2W74_08185).
4. D-Fructose 1,6-bisphosphate => D-Fructose 6-phosphate. D-Fructose 1,6-bisphosphate + H2O <=> D-Fructose 6-phosphate + Orthophosphate (R00762, EC 3.1.3.11). Catalysed by fructose-1,6-bisphosphatase II: glpX (P2W74_22155); fructose-1,6-bisphosphatase I: fbp (P2W74_20460).

Further reactions
* Glycine => L-Serine. 5,10-Methylenetetrahydrofolate + Glycine + H2O <=> Tetrahydrofolate + L-Serine (R00945, EC 2.1.2.1). Catalysed by glycine hydroxymethyltransferase: P2W74_06125.
* 2-Phospho-D-glycerate <=> Phosphoenolpyruvate. 2-Phospho-D-glycerate <=> Phosphoenolpyruvate + H2O (R00658, EC 4.2.1.11). Catalysed by enolase 1/2/3: eno (P2W74_04635).
* Phosphoenolpyruvate => Oxaloacetate. Orthophosphate + Oxaloacetate <=> H2O + Phosphoenolpyruvate + CO2 (R00345, EC 4.1.1.31). Catalysed by phosphoenolpyruvate carboxylase: ppc (P2W74_21985).
* Oxaloacetate => (S)-Malate. (S)-Malate + NAD+ <=> Oxaloacetate + NADH + H+ (R00342, EC 1.1.1.37). Catalysed by malate dehydrogenase: mdh (P2W74_02225).
* Acetate <=> Acetyl phosphate. ATP + Acetate <=> ADP + Acetyl phosphate (R00315, EC 2.7.2.1). Catalysed by acetate kinase: ackA (P2W74_07335).
* Acetyl phosphate <=> Acetyl-CoA. Acetyl-CoA + Orthophosphate <=> CoA + Acetyl phosphate (R00230, EC 2.3.1.8). Catalysed by phosphate acetyltransferase: pta (P2W74_07330).
* Acetate <=> Acetyl-CoA. ATP + Acetate + CoA <=> AMP + Diphosphate + Acetyl-CoA (R00235, EC 6.2.1.1). Catalysed by acetyl-CoA synthetase: acs (P2W74_21330).
* (2R)-3-Sulfolactate => 3-Sulfopyruvate. (2R)-3-Sulfolactate + NAD+ <=> 3-Sulfopyruvate + NADH + H+ (R07136, EC 1.1.1.37). Catalysed by malate dehydrogenase: mdh.
* D-Fructose 6-phosphate => D-Fructose 1,6-bisphosphate. ATP + D-Fructose 6-phosphate <=> ADP + D-Fructose 1,6-bisphosphate (R00756, EC 2.7.1.11). Catalysed by 6-phosphofructokinase 1: pfkA (P2W74_22200), P2W74_22515; 6-phosphofructokinase 2: pfkB (P2W74_13195).
* L-Serine => 5,10-Methylenetetrahydromethanopterin. L-Serine + 5,6,7,8-Tetrahydromethanopterin <=> 5,10-Methylenetetrahydromethanopterin + Glycine + H2O (R09099, EC 2.1.2.1). Catalysed by glycine hydroxymethyltransferase: P2W74_06125.
* 2-Phospho-D-glycerate <=> 3-Phospho-D-glycerate (R01518, EC 5.4.2.11, 5.4.2.12). Catalysed by 2,3-bisphosphoglycerate-dependent phosphoglycerate mutase: gpmA (P2W74_15790); 2,3-bisphosphoglycerate-independent phosphoglycerate mutase: gpmM (P2W74_00500).
* Formate => CO2. Formate + NAD+ <=> H+ + CO2 + NADH (R00519, EC 1.17.1.9). Catalysed by formate dehydrogenase major subunit: fdnG (P2W74_22530); formate dehydrogenase iron-sulfur subunit: fdxH (P2W74_22535); formate dehydrogenase subunit gamma: fdoI (P2W74_22540).
* CO2 => Formate. CO2 + Hydrogen <=> Formate (R12754, EC 1.17.98.5). Catalysed by formate dehydrogenase (hydrogenase) / hydrogen-dependent carbon dioxide reductase: fdhF (P2W74_13540), fdhF (P2W74_21285).
* Pyruvate => Phosphoenolpyruvate. ATP + Pyruvate + H2O <=> AMP + Phosphoenolpyruvate + Orthophosphate (R00199, EC 2.7.9.2). Catalysed by pyruvate, water dikinase: ppsA (P2W74_13095).
* S-(Hydroxymethyl)glutathione => S-Formylglutathione. S-(Hydroxymethyl)glutathione + NAD+ <=> S-Formylglutathione + NADH + H+ (R06983, EC 1.1.1.284). Catalysed by S-(hydroxymethyl)glutathione dehydrogenase / alcohol dehydrogenase: P2W74_11750.
* S-Formylglutathione => Formate. S-Formylglutathione + H2O <=> Formate + Glutathione (R00527, EC 3.1.2.12). Catalysed by S-formylglutathione hydrolase: fghA (P2W74_07955).
* Trimethylamine N-oxide => Trimethylamine. Trimethylamine + 2 Ferricytochrome c + H2O <=> Trimethylamine N-oxide + 2 Ferrocytochrome c + 2 H+ (R02560, EC 1.7.2.3). Catalysed by trimethylamine-N-oxide reductase (cytochrome c): P2W74_06395.

Other genes on the map
* P2W74_06390: NapC/NirT family cytochrome c [K07821]

The pathway described above: Methane metabolism - Citrobacter enshiensis
KEGG pathway cens00680
Class: Metabolism > Energy metabolism

Modules complete in this genome
* Serine biosynthesis, glycerate-3P => serine (M00020)
